Organism: Natrinema pellirubrum DSM 15624. Proteins placed by automatic annotation (unreviewed entries).

Sub-pathway: sirohydrochlorin from precorrin-2
Step 1 of 1: precorrin-2 dehydrogenase (EC 1.3.1.76). Genes: C488_07077 (L9YUV9)
  precorrin-2 + NAD(+) = sirohydrochlorin + NADH + 2 H(+) [RHEA:15613]

Pathway: siroheme biosynthesis (porphyrin-containing compound metabolism) in Natrinema pellirubrum DSM 15624.
